# Protein biosynthesis > translation initiation > Pre-Initiation Complex (PIC) module > eIF3 mRNA-to-PIC binding complex > component eIF3f

Organism: Oryza sativa Japonica Group
Source: MapMan bin assignment (MapMan store resource 541)

Genes assigned to this bin (1):
- LOC4337552 (eukaryotic translation initiation factor 3 subunit F)

Identifier: 17.3.1.3.6
Parent bin: Protein biosynthesis > translation initiation > Pre-Initiation Complex (PIC) module > eIF3 mRNA-to-PIC binding complex
